# Tgm7
Organism: Rattus norvegicus (translated from human by orthology)
Evidence: text mining, prediction, high-throughput screens or automatic expansion of pathway diagrams; not curated as such by hand
Identifier: F1LZP5

Text-mined or predicted regulation:
Egr1 induces transcription of Tgm7 [ExTRI; PMID 14662774]
Transcription factors without a cited paper, each regulates transcription of Tgm7: A0A8I5ZMQ8, Runx1 [PAZAR, DoRothEA confidence D]